Organism: Tripterygium wilfordii
Source: MapMan bin assignment (PLAZA 5.0)

Component (1):
TWI34G0637

Topoisomerase component (1):
TWI63G1391

MapMan bin: Chromatin organisation > post-translational histone modification > histone arginine methylation > TDRD3-TOP3B methyl-arginine reader complex
Identifier: 12.3.4.3
Parent bin: Chromatin organisation > post-translational histone modification > histone arginine methylation
Child terms with annotated genes: Chromatin organisation > post-translational histone modification > histone arginine methylation > TDRD3-TOP3B methyl-arginine reader complex > reader component TDRD3 (1); Chromatin organisation > post-translational histone modification > histone arginine methylation > TDRD3-TOP3B methyl-arginine reader complex > topoisomerase component TOP3b (1)
